Organism: Fragaria vesca
Source: MapMan bin assignment (PLAZA 5.0)

Genes assigned to this bin (3):
- FvH4_1g11000
- FvH4_1g11020
- FvH4_2g37900

MapMan bin: Lipid metabolism > lipid degradation > phospholipase activities > phospholipase D activities > phospholipase D (PLD-delta)
Identifier: 5.7.2.4.3
Parent bin: Lipid metabolism > lipid degradation > phospholipase activities > phospholipase D activities
